Enterobacter cloacae AR_0136
============================

Carbohydrate-active enzymes of this genome, by CAZy family (locus or protein name [GenBank protein]).
Taxonomy ID: 550
Lineage: cellular organisms; Bacteria; Pseudomonadati; Pseudomonadota; Gammaproteobacteria; Enterobacterales; Enterobacteriaceae; Enterobacter; complex; Enterobacter cloacae
Glycoside Hydrolases (GH) in 72 proteins; GlycosylTransferases (GT) in 46 proteins; Polysaccharide Lyases (PL) in 1 proteins; Carbohydrate Esterases (CE) in 5 proteins; Auxiliary Activitys (AA) in 1 proteins; Carbohydrate-Binding Modules (CBM) in 14 proteins

GH1 (5): AM383_10665 [ASB83831.1]; AM383_08920 [ASB83512.1]; AM383_16495 [ASB84896.1]; AM383_24325 [ASB86334.1]; AM383_11225 [ASB83938.1]
GH2 (2): AM383_10270 [ASB83759.1]; AM383_22215 (LacZ) [ASB85943.1]
GH3 (3): AM383_02335 [ASB82307.1]; AM383_07685 [ASB83285.1]; AM383_01410 [ASB82134.1]
GH4 (3): AM383_16350 [ASB84871.1]; AM383_02145 [ASB82272.1]; AM383_09120 [ASB83551.1]
GH5 (1): AM383_19870 [ASB85513.1]
GH8 (1): AM383_15075 [ASB84646.1]
GH13 (6): AM383_15250 [ASB84671.1]; AM383_04855 [ASB82762.1]; AM383_04035 [ASB82619.1]; AM383_06870 [ASB83129.1]; AM383_11380 [ASB83968.1]; AM383_19510 [ASB85447.1]
GH18 (1): AM383_01980 [ASB82242.1]
GH18+CBM5+CBM5 (1): AM383_24690 [ASB86401.1]
GH19 (2): AM383_01675 [ASB82186.1]; AM383_09935 [ASB83698.1]
GH19+CBM73 (1): AM383_24700 [ASB86403.1]
GH20 (1): AM383_19555 [ASB85455.1]
GH23 (5): AM383_09260 [ASB83578.1]; AM383_11880 [ASB84058.1]; AM383_05960 [ASB82957.1]; AM383_24695 [ASB86402.1]; AM383_20375 [ASB85604.1]
GH23+CBM50+CBM50 (1): AM383_21380 [ASB85787.1]
GH24 (6): AM383_22720 [ASB86038.1]; AM383_12730 [ASB84210.1]; AM383_09580 [ASB83633.1]; AM383_15010 (fragment) [ASB84634.1]; AM383_05235 [ASB82832.1]; AM383_06680 [ASB83095.1]
GH28 (1): AM383_03940 [ASB82602.1]
GH31 (4): AM383_16800 [ASB84954.1]; AM383_24350 [ASB86339.1]; AM383_01930 [ASB82232.1]; AM383_15870 [ASB84785.1]
GH32 (1): AM383_04110 [ASB82634.1]
GH36 (2): AM383_15760 [ASB84763.1]; AM383_13150 [ASB84291.1]
GH37 (2): AM383_05945 (TreA) [ASB82954.1]; AM383_14995 (TreF) [ASB84631.1]
GH38 (1): AM383_23850 [ASB86247.1]
GH43 (1): AM383_20865 [ASB85698.1]
GH43+CBM91 (1): AM383_19630 [ASB85470.1]
GH65 (1): AM383_04820 [ASB82756.1]
GH73 (2): AM383_01270 (FlgJ) [ASB82108.1]; AM383_15240 [ASB84670.1]
GH77 (1): AM383_14430 [ASB84529.1]
GH88 (1): AM383_12420 [ASB84151.1]
GH102 (1): AM383_11095 [ASB83915.1]
GH103 (1): AM383_10585 [ASB83815.1]
GH105 (1): AM383_06430 [ASB86501.1]
GH154 (1): AM383_12430 [ASB84153.1]
GH186 (2): AM383_01115 (MdoG) [ASB82078.1]; AM383_03680 (MdoD) [ASB82551.1]
GHnc (3): AM383_18295 [ASB85228.1]; AM383_00465 [ASB81961.1]; AM383_01360 [ASB82124.1]
GT2 (13): AM383_01120 [ASB82079.1]; AM383_16990 [ASB84991.1]; AM383_10240 [ASB83753.1]; AM383_07425 [ASB83233.1]; AM383_17035 [ASB85000.1]; AM383_06695 [ASB83098.1]; AM383_07445 [ASB83237.1]; AM383_22885 [ASB86070.1]; AM383_16960 [ASB84985.1]; AM383_14730 [ASB84587.1]; AM383_15085 (BcsA) [ASB84648.1]; AM383_16950 [ASB84983.1]; AM383_12090 [ASB84096.1]
GT4 (9): AM383_16970 [ASB84987.1]; AM383_07320 [ASB83212.1]; AM383_07340 [ASB83216.1]; AM383_07400 [ASB83228.1]; AM383_07335 [ASB83215.1]; AM383_07370 [ASB83222.1]; AM383_16965 [ASB84986.1]; AM383_07325 [ASB83213.1]; AM383_17030 [ASB84999.1]
GT5 (1): AM383_14470 [ASB84537.1]
GT9 (3): AM383_17005 [ASB84994.1]; AM383_17000 [ASB84993.1]; AM383_16975 [ASB84988.1]
GT19 (1): AM383_21225 [ASB85764.1]
GT20 (1): AM383_06550 [ASB83070.1]
GT25 (1): AM383_03180 [ASB82457.1]
GT26 (1): AM383_17155 [ASB85023.1]
GT28 (1): AM383_20765 [ASB85680.1]
GT30 (1): AM383_16955 [ASB84984.1]
GT35 (2): AM383_14465 [ASB84536.1]; AM383_14435 [ASB84530.1]
GT51 (4): AM383_14330 [ASB84511.1]; AM383_09105 [ASB83548.1]; AM383_13470 [ASB84350.1]; AM383_21070 [ASB85735.1]
GT56 (1): AM383_17145 [ASB85021.1]
GT119 (2): AM383_20760 [ASB85679.1]; AM383_23495 [ASB86188.1]
GT120 (1): AM383_17150 [ASB85022.1]
GT121 (1): AM383_16985 [ASB84990.1]
GTnc (3): AM383_01705 [ASB82190.1]; AM383_07435 [ASB83235.1]; AM383_09915 [ASB83694.1]
PL22 (1): AM383_11305 [ASB83954.1]
CE4+GH153 (1): AM383_12085 [ASB84095.1]
CE8 (1): AM383_24025 [ASB86277.1]
CE9 (2): AM383_23650 [ASB86211.1]; AM383_13125 [ASB84286.1]
CE11 (1): AM383_20795 [ASB85686.1]
AA10+CBM73 (1): AM383_19560 [ASB85456.1]
CBM34+GH13 (1): AM383_21895 [ASB85882.1]
CBM48+GH13 (3): AM383_14480 [ASB84539.1]; AM383_04040 [ASB82620.1]; AM383_04030 [ASB82618.1]
CBM50 (4): AM383_06340 [ASB83030.1]; AM383_12410 [ASB84149.1]; AM383_11460 [ASB83982.1]; AM383_10835 (NlpD) [ASB83864.1]
CBMnc+GH13 (1): AM383_14485 [ASB84540.1]